Peptidoglycan biosynthesis in Limoniibacter endophyticus

Class: Cell wall biogenesis. Proteins placed by automatic annotation (unreviewed entries).

Member: D-alanine--D-alanine ligase (EC 6.3.2.4). Genes: ddl (GCM10010136_24760, A0A8J3GI68)
  2 D-alanine + ATP = D-alanyl-D-alanine + ADP + phosphate + H(+) [RHEA:11224]
Member: UDP-N-acetylmuramate dehydrogenase (EC 1.3.1.98). Genes: murB (GCM10010136_24750, A0A8J3GJ06)
  UDP-N-acetyl-alpha-D-muramate + NADP(+) = UDP-N-acetyl-3-O-(1-carboxyvinyl)-alpha-D-glucosamine + NADPH + H(+) [RHEA:12248]
Member: glutamate racemase (EC 5.1.1.3). Genes: murI (GCM10010136_00730, A0A8J3DNH3)
  L-glutamate = D-glutamate [RHEA:12813]
Member: UDP-N-acetylmuramoyl-L-alanine--D-glutamate ligase (EC 6.3.2.9). Genes: murD (GCM10010136_24710, A0A8J3DNV5)
  UDP-N-acetyl-alpha-D-muramoyl-L-alanine + D-glutamate + ATP = UDP-N-acetyl-alpha-D-muramoyl-L-alanyl-D-glutamate + ADP + phosphate + H(+) [RHEA:16429]
Member: UDP-N-acetylglucosamine 1-carboxyvinyltransferase (EC 2.5.1.7). Genes: murA (GCM10010136_33560, A0A8J3DQI9)
  phosphoenolpyruvate + UDP-N-acetyl-alpha-D-glucosamine = UDP-N-acetyl-3-O-(1-carboxyvinyl)-alpha-D-glucosamine + phosphate [RHEA:18681]
Member: UDP-N-acetylmuramate--L-alanine ligase (EC 6.3.2.8). Genes: murC (GCM10010136_24740, A0A8J3DQX6)
  UDP-N-acetyl-alpha-D-muramate + L-alanine + ATP = UDP-N-acetyl-alpha-D-muramoyl-L-alanine + ADP + phosphate + H(+) [RHEA:23372]
Member: UDP-N-acetylmuramoyl-L-alanyl-D-glutamate--2,6-diaminopimelate ligase (EC 6.3.2.13). Genes: murE (GCM10010136_24680, A0A8J3DIJ7)
  UDP-N-acetyl-alpha-D-muramoyl-L-alanyl-D-glutamate + meso-2,6-diaminopimelate + ATP = UDP-N-acetyl-alpha-D-muramoyl-L-alanyl-gamma-D-glutamyl-meso-2,6-diaminopimelate + ADP + phosphate + H(+) [RHEA:23676]
Member: peptidoglycan glycosyltransferase (EC 2.4.99.28). Genes: GCM10010136_15200 (A0A8J3DI75), GCM10010136_02680 (A0A8J3DNY0), GCM10010136_33330 (A0A8J3GHN7), mtgA (GCM10010136_28500, A0A8J3GJC4)
  [GlcNAc-(1->4)-Mur2Ac(oyl-L-Ala-gamma-D-Glu-L-Lys-D-Ala-D-Ala)](n)-di-trans,octa-cis-undecaprenyl diphosphate + beta-D-GlcNAc-(1->4)-Mur2Ac(oyl-L-Ala-gamma-D-Glu-L-Lys-D-Ala-D-Ala)-di-trans,octa-cis-undecaprenyl diphosphate = [GlcNAc-(1->4)-Mur2Ac(oyl-L-Ala-gamma-D-Glu-L-Lys-D-Ala-D-Ala)](n+1)-di-trans,octa-cis-undecaprenyl diphosphate + di-trans,octa-cis-undecaprenyl diphosphate + H(+) [RHEA:23708]
Member: UDP-N-acetylmuramoyl-tripeptide--D-alanyl-D-alanine ligase (EC 6.3.2.10). Genes: murF (GCM10010136_24690, A0A8J3DJQ5)
  D-alanyl-D-alanine + UDP-N-acetyl-alpha-D-muramoyl-L-alanyl-gamma-D-glutamyl-meso-2,6-diaminopimelate + ATP = UDP-N-acetyl-alpha-D-muramoyl-L-alanyl-gamma-D-glutamyl-meso-2,6-diaminopimeloyl-D-alanyl-D-alanine + ADP + phosphate + H(+) [RHEA:28374]
Member: phospho-N-acetylmuramoyl-pentapeptide-transferase (EC 2.7.8.13). Genes: mraY (GCM10010136_24700, A0A8J3DPW3)
  UDP-N-acetyl-alpha-D-muramoyl-L-alanyl-gamma-D-glutamyl-meso-2,6-diaminopimeloyl-D-alanyl-D-alanine + di-trans,octa-cis-undecaprenyl phosphate = di-trans,octa-cis-undecaprenyl diphospho-N-acetyl-alpha-D-muramoyl-L-alanyl-D-glutamyl-meso-2,6-diaminopimeloyl-D-alanyl-D-alanine + UMP [RHEA:28386]
Member: undecaprenyldiphospho-muramoylpentapeptide beta-N-acetylglucosaminyltransferase (EC 2.4.1.227). Genes: murG (GCM10010136_24730, A0A8J3DTJ2)
  di-trans,octa-cis-undecaprenyl diphospho-N-acetyl-alpha-D-muramoyl-L-alanyl-D-glutamyl-meso-2,6-diaminopimeloyl-D-alanyl-D-alanine + UDP-N-acetyl-alpha-D-glucosamine = di-trans,octa-cis-undecaprenyl diphospho-[N-acetyl-alpha-D-glucosaminyl-(1->4)]-N-acetyl-alpha-D-muramoyl-L-alanyl-D-glutamyl-meso-2,6-diaminopimeloyl-D-alanyl-D-alanine + UDP + H(+) [RHEA:31227]
Other members. Genes: GCM10010136_01260 (A0A8J3DFQ1), GCM10010136_15650 (A0A8J3DIA6), GCM10010136_13010 (A0A8J3DLN5), GCM10010136_05470 (A0A8J3DMH9), GCM10010136_26240 (A0A8J3DR69), GCM10010136_26470 (A0A8J3DRT3), GCM10010136_26230 (A0A8J3DTU0), GCM10010136_12180 (A0A8J3GFM5), mviN (GCM10010136_13980, A0A8J3GFT4), GCM10010136_01370 (A0A8J3GFV4)
